# Protein homeostasis > protein quality control > Hsp60 chaperone system > Hsp60-co-chaperone (Hsp10)

Organism: Vaccinium macrocarpon
Source: MapMan bin assignment (PLAZA 5.0)

Genes assigned to this bin (3):
- vmacro00409
- vmacro08999
- vmacro21078

Identifier: 19.1.7.3
Parent bin: Protein homeostasis > protein quality control > Hsp60 chaperone system
